Bostr.6864s0273 targets
Boechera stricta, PlantRegMap

Method: promoter scan with the factor's binding motif, no further support

Genes with the motif in their promoter (391):
Bostr.0124s0041, Bostr.0124s0185, Bostr.0142s0003, Bostr.0556s0106, Bostr.0556s0248, Bostr.0556s0355, Bostr.0556s0390, Bostr.0556s0650, Bostr.0556s0751, Bostr.0568s0010, Bostr.0568s0032, Bostr.0568s0137, Bostr.0568s0149, Bostr.0568s0189, Bostr.0568s0191, Bostr.0568s0368, Bostr.0568s0380, Bostr.0568s0534, Bostr.0597s0054, Bostr.0597s0100, Bostr.0597s0115, Bostr.0597s0116, Bostr.0597s0143, Bostr.0697s0141, Bostr.0697s0147,
Bostr.10040s0188, Bostr.10064s0067, Bostr.10089s0030, Bostr.10199s0013, Bostr.10199s0071, Bostr.10199s0120, Bostr.10199s0155, Bostr.10273s0094, Bostr.10273s0136, Bostr.10273s0143, Bostr.10273s0171, Bostr.10273s0251, Bostr.10273s0344, Bostr.10273s0353, Bostr.10273s0372, Bostr.10273s0410, Bostr.10273s0430, Bostr.10273s0462, Bostr.10273s0473, Bostr.10323s0001, Bostr.1040s0012, Bostr.10689s0018, Bostr.10689s0049, Bostr.11793s0025, Bostr.11793s0026,
Bostr.11793s0086, Bostr.12302s0081, Bostr.12302s0087, Bostr.12302s0148, Bostr.12645s0008, Bostr.12645s0016, Bostr.12659s0011, Bostr.12659s0108, Bostr.12659s0155, Bostr.12659s0159, Bostr.12659s0160, Bostr.12659s0182, Bostr.12659s0281, Bostr.12659s0322, Bostr.13083s0047, Bostr.13083s0053, Bostr.13083s0056, Bostr.13083s0064, Bostr.13083s0065, Bostr.13129s0106, Bostr.13129s0107, Bostr.13129s0133, Bostr.13129s0192, Bostr.13129s0258, Bostr.13129s0407,
Bostr.13158s0009, Bostr.13158s0083, Bostr.13158s0137, Bostr.13158s0284, Bostr.13158s0330, Bostr.13158s0345, Bostr.13158s0352, Bostr.13158s0355, Bostr.13158s0358, Bostr.13175s0043, Bostr.13208s0032, Bostr.13208s0033, Bostr.13208s0034, Bostr.13208s0044, Bostr.13208s0049, Bostr.13208s0050, Bostr.13208s0053, Bostr.13208s0056, Bostr.13208s0057, Bostr.13404s0004, Bostr.13404s0007, Bostr.13404s0033, Bostr.13404s0066, Bostr.13671s0180, Bostr.13671s0194,
Bostr.13671s0295, Bostr.13671s0465, Bostr.14216s0002, Bostr.14419s0024, Bostr.14547s0028, Bostr.1460s0006, Bostr.1460s0041, Bostr.1460s0056, Bostr.1460s0125, Bostr.1460s0141, Bostr.1460s0152, Bostr.1460s0195, Bostr.15563s0001, Bostr.15654s0036, Bostr.15654s0054, Bostr.15654s0067, Bostr.15697s0022, Bostr.15697s0025, Bostr.15697s0179, Bostr.15697s0272, Bostr.15697s0342, Bostr.15774s0121, Bostr.15774s0282, Bostr.16335s0084, Bostr.16622s0001,
Bostr.17016s0002, Bostr.17053s0001, Bostr.17584s0023, Bostr.17775s0011, Bostr.17775s0013, Bostr.18351s0032, Bostr.18351s0223, Bostr.18351s0359, Bostr.18351s0372, Bostr.18473s0090, Bostr.18473s0111, Bostr.18473s0197, Bostr.18473s0198, Bostr.18473s0235, Bostr.18473s0287, Bostr.18813s0003, Bostr.18975s0001, Bostr.19412s0006, Bostr.19424s0036, Bostr.19424s0194, Bostr.19424s0302, Bostr.19424s0331, Bostr.19424s0348, Bostr.19424s0355, Bostr.19424s0377,
Bostr.19424s0614, Bostr.19424s0693, Bostr.19424s0775, Bostr.19424s0866, Bostr.19424s1098, Bostr.19424s1113, Bostr.19424s1114, Bostr.19427s0061, Bostr.20055s0066, Bostr.20129s0041, Bostr.20129s0287, Bostr.20129s0303, Bostr.20129s0417, Bostr.2021s0029, Bostr.20505s0063, Bostr.2128s0043, Bostr.2128s0150, Bostr.2128s0157, Bostr.2128s0173, Bostr.21524s0002, Bostr.21738s0001, Bostr.21942s0016, Bostr.2199s0038, Bostr.22157s0041, Bostr.22252s0027,
Bostr.22252s0164, Bostr.22495s0006, Bostr.22549s0001, Bostr.23327s0001, Bostr.23341s0001, Bostr.23794s0086, Bostr.23794s0087, Bostr.23794s0121, Bostr.23794s0152, Bostr.23794s0267, Bostr.23794s0293, Bostr.23794s0304, Bostr.23794s0318, Bostr.23794s0384, Bostr.23794s0434, Bostr.23794s0439, Bostr.23794s0462, Bostr.23794s0511, Bostr.23794s0516, Bostr.23794s0804, Bostr.24399s0023, Bostr.24399s0026, Bostr.24513s0037, Bostr.24513s0063, Bostr.24513s0118,
Bostr.24513s0120, Bostr.24513s0138, Bostr.25219s0055, Bostr.25219s0116, Bostr.25219s0136, Bostr.25219s0217, Bostr.25219s0245, Bostr.25219s0247, Bostr.25219s0305, Bostr.25219s0306, Bostr.25219s0369, Bostr.25219s0393, Bostr.25219s0563, Bostr.25301s0003, Bostr.25375s0044, Bostr.25463s0034, Bostr.25463s0080, Bostr.25463s0294, Bostr.25463s0308, Bostr.25463s0428, Bostr.25494s0010, Bostr.25494s0016, Bostr.25494s0036, Bostr.25494s0038, Bostr.25494s0039,
Bostr.25542s0002, Bostr.25542s0012, Bostr.25542s0140, Bostr.25542s0190, Bostr.2570s0021, Bostr.2570s0187, Bostr.2570s0188, Bostr.2570s0216, Bostr.2570s0217, Bostr.2570s0319, Bostr.2570s0347, Bostr.25993s0003, Bostr.25993s0055, Bostr.25993s0086, Bostr.25993s0097, Bostr.25993s0100, Bostr.25993s0138, Bostr.25993s0175, Bostr.25993s0180, Bostr.25993s0187, Bostr.25993s0302, Bostr.25993s0352, Bostr.25993s0356, Bostr.25993s0398, Bostr.25993s0544,
Bostr.25993s0552, Bostr.25993s0553, Bostr.25993s0586, Bostr.26326s0011, Bostr.26326s0046, Bostr.26326s0072, Bostr.26527s0012, Bostr.26527s0142, Bostr.26527s0191, Bostr.26527s0285, Bostr.26527s0389, Bostr.26527s0411, Bostr.26527s0422, Bostr.26527s0431, Bostr.26527s0464, Bostr.26675s0017, Bostr.26675s0220, Bostr.26675s0273, Bostr.26675s0337, Bostr.26833s0015, Bostr.26833s0225, Bostr.26833s0282, Bostr.26833s0381, Bostr.26833s0450, Bostr.26833s0459,
Bostr.26833s0480, Bostr.26833s0498, Bostr.26833s0772, Bostr.26833s0905, Bostr.26959s0091, Bostr.26959s0369, Bostr.26959s0395, Bostr.27895s0003, Bostr.27895s0005, Bostr.27991s0078, Bostr.27991s0145, Bostr.27991s0173, Bostr.27991s0197, Bostr.28243s0012, Bostr.28243s0035, Bostr.28574s0001, Bostr.28625s0032, Bostr.28625s0087, Bostr.28625s0145, Bostr.28625s0202, Bostr.28625s0215, Bostr.28625s0278, Bostr.28625s0290, Bostr.29027s0001, Bostr.2902s0067,
Bostr.2902s0083, Bostr.2902s0128, Bostr.2902s0166, Bostr.2902s0223, Bostr.2902s0260, Bostr.29044s0010, Bostr.29044s0011, Bostr.29044s0031, Bostr.29044s0063, Bostr.29044s0078, Bostr.29223s0019, Bostr.29246s0022, Bostr.29514s0032, Bostr.29514s0049, Bostr.29514s0051, Bostr.29827s0042, Bostr.30057s0006, Bostr.30275s0010, Bostr.30275s0014, Bostr.30275s0115, Bostr.30275s0181, Bostr.30275s0464, Bostr.3053s0020, Bostr.3148s0042, Bostr.3148s0124,
Bostr.3148s0139, Bostr.3148s0169, Bostr.3288s0001, Bostr.3288s0060, Bostr.3288s0179, Bostr.3359s0053, Bostr.3359s0082, Bostr.3359s0111, Bostr.3359s0145, Bostr.3877s0021, Bostr.3877s0063, Bostr.4824s0012, Bostr.4824s0050, Bostr.4824s0066, Bostr.5022s0084, Bostr.5325s0047, Bostr.5763s0018, Bostr.5763s0066, Bostr.6773s0006, Bostr.6864s0040, Bostr.6864s0282, Bostr.7128s0024, Bostr.7128s0025, Bostr.7128s0131, Bostr.7128s0568,
Bostr.7128s0628, Bostr.7128s0656, Bostr.7199s0003, Bostr.7200s0001, Bostr.7200s0016, Bostr.7200s0136, Bostr.7200s0169, Bostr.7200s0192, Bostr.7365s0060, Bostr.7522s0001, Bostr.7867s0029, Bostr.7867s0112, Bostr.7867s0218, Bostr.7867s0240, Bostr.7867s0278, Bostr.7867s0289, Bostr.7867s0456, Bostr.7867s0482, Bostr.7867s0499, Bostr.7867s0500, Bostr.7867s0541, Bostr.7867s0823, Bostr.7867s0845, Bostr.7867s0848, Bostr.7867s0973,
Bostr.7867s0974, Bostr.7867s1078, Bostr.7867s1286, Bostr.7867s1339, Bostr.7867s1371, Bostr.7867s1444, Bostr.7903s0049, Bostr.7903s0055, Bostr.8819s0009, Bostr.9017s0008, Bostr.9638s0009, Bostr.9638s0022, Bostr.9638s0068, Bostr.9638s0072, Bostr.9686s0008, Bostr.9753s0001
